# Cell cycle organisation > mitosis and meiosis > metaphase to anaphase transition > Anaphase-Promoting Complex/Cyclosome (APC/C)-dependent ubiquitination > APC/C E3 ubiquitin protein ligase complex > catalytic core subcomplex

Organism: Physcomitrium patens
Source: MapMan bin assignment (PLAZA 5.0)

Cell cycle organisation > mitosis and meiosis > metaphase to anaphase transition > Anaphase-Promoting Complex/Cyclosome (APC/C)-dependent ubiquitination > APC/C E3 ubiquitin protein ligase complex > catalytic core subcomplex > scaffold component APC2 (1):
- LOC112288951 (anaphase-promoting complex subunit 2)

Cell cycle organisation > mitosis and meiosis > metaphase to anaphase transition > Anaphase-Promoting Complex/Cyclosome (APC/C)-dependent ubiquitination > APC/C E3 ubiquitin protein ligase complex > catalytic core subcomplex > component APC10 (2):
LOC112285119 Pp3c11_26540

Identifier: 13.3.3.1.1.3
Parent bin: Cell cycle organisation > mitosis and meiosis > metaphase to anaphase transition > Anaphase-Promoting Complex/Cyclosome (APC/C)-dependent ubiquitination > APC/C E3 ubiquitin protein ligase complex
Child terms with annotated genes: Cell cycle organisation > mitosis and meiosis > metaphase to anaphase transition > Anaphase-Promoting Complex/Cyclosome (APC/C)-dependent ubiquitination > APC/C E3 ubiquitin protein ligase complex > catalytic core subcomplex > scaffold component APC2 (1); Cell cycle organisation > mitosis and meiosis > metaphase to anaphase transition > Anaphase-Promoting Complex/Cyclosome (APC/C)-dependent ubiquitination > APC/C E3 ubiquitin protein ligase complex > catalytic core subcomplex > component APC10 (2)
